Organism: Jiella pelagia HL-NP1, genome GCF_026898155.1 (Alphaproteobacteria); 2 of 5 orthologous groups of one pathway present.

- XapA, Purine nucleoside phosphorylase (COG0005; EC 2.4.2.1): OH818_RS10800 (WP_268882979.1, 268 aa)
  (1) a purine D-ribonucleoside + phosphate = a purine nucleobase + alpha-D-ribose 1-phosphate. (2) a purine 2'-deoxy-D-ribonucleoside + phosphate = a purine nucleobase + 2-deoxy-alpha-D-ribose 1-phosphate
- Apt, Adenine/guanine phosphoribosyltransferases (COG0503; EC 2.4.2.7): OH818_RS07305 (WP_268882397.1, 180 aa), OH818_RS07845 (WP_268882501.1, 166 aa)
  AMP + diphosphate = 5-phospho-alpha-D-ribose 1-diphosphate + adenine
Not found in this genome: DeoD (COG0813), HptA (COG0634), Hpt1 (COG2236)

Pathway or system: Purine salvage.
